A KEGG organism pathway
Organism: Thermospira aquatica (Prokaryotes > Bacteria > Spirochaetota > Thermospira)
Projected from a reference pathway through KEGG orthologs, so not all of it need apply to this organism.
Only part of this genome's gene assignments is listed here.

Reactions:
Phenylacetic acid => Phenylacetyl-CoA. ATP + Phenylacetic acid + CoA <=> AMP + Diphosphate + Phenylacetyl-CoA (R02539, EC 6.2.1.30). Catalysed by phenylacetate-CoA ligase: KDW03_08345.
Phenylpyruvate <=> L-Phenylalanine. L-Phenylalanine + 2-Oxoglutarate <=> Phenylpyruvate + L-Glutamate (R00694, EC 2.6.1.1). Catalysed by aspartate aminotransferase: KDW03_11980.

This pathway is Phenylalanine metabolism - Thermospira aquatica.
KEGG pathway taqu00360
Class: Metabolism > Amino acid metabolism
